Malonyl-CoA biosynthesis in Saccharomyces cerevisiae RM11-1a

Class: Lipid metabolism. Proteins placed by automatic annotation (unreviewed entries).

Sub-pathway: malonyl-CoA from acetyl-CoA
Step 1 of 1: biotin carboxylase (EC 6.3.4.14); acetyl-CoA carboxylase (EC 6.4.1.2). Genes: SCRG_03126 (B3LPM6)
  N(6)-biotinyl-L-lysyl-[protein] + hydrogencarbonate + ATP = N(6)-carboxybiotinyl-L-lysyl-[protein] + ADP + phosphate + H(+) [RHEA:13501]
  hydrogencarbonate + acetyl-CoA + ATP = malonyl-CoA + ADP + phosphate + H(+) [RHEA:11308]
